# Ribosome - Isoalcanivorax pacificus
KEGG pathway apac03010
Organism: Isoalcanivorax pacificus (Prokaryotes > Bacteria > other Gammaproteobacteria > Isoalcanivorax)
The steps and any description are KEGG's general ones. This genome's genes are matched to them by orthology.
Class: Genetic Information Processing > Translation

[Genes]
rpsA (S7S_10710): 30S ribosomal protein S1 [K02945]
S7S_12100: 30S ribosomal protein S2 [K02967]
S7S_02870: 30S ribosomal protein S3 [K02982]
S7S_02960: 30S ribosomal protein S4 [K02986]
S7S_02925: 30S ribosomal protein S5 [K02988]
S7S_15680: 30S ribosomal protein S6 [K02990]
S7S_02820: 30S ribosomal protein S7 [K02992]
S7S_02910: 30S ribosomal protein S8 [K02994]
S7S_04710: 30S ribosomal protein S9 [K02996]
S7S_02835: 30S ribosomal protein S10 [K02946]
S7S_02955: 30S ribosomal protein S11 [K02948]
rpsL (S7S_02815): 30S ribosomal protein S12 [K02950]
rpsM (S7S_02950): 30S ribosomal protein S13 [K02952]
S7S_02905: 30S ribosomal protein S14 [K02954]
rpsO (S7S_16475): 30S ribosomal protein S15 [K02956]
rpsP (S7S_04195): 30S ribosomal protein S16 [K02959]
S7S_02885: 30S ribosomal protein S17 [K02961]
S7S_15670: 30S ribosomal protein S18 [K02963]
S7S_02860: 30S ribosomal protein S19 [K02965]
S7S_03190: 30S ribosomal protein S20 [K02968]
S7S_15020: 30S ribosomal protein S21 [K02970]
S7S_02790: 50S ribosomal protein L1 [K02863]
rplB (S7S_02855): 50S ribosomal protein L2 [K02886]
S7S_02840: 50S ribosomal protein L3 [K02906]
S7S_02845: 50S ribosomal protein L4 [K02926]
rplE (S7S_02900): 50S ribosomal protein L5 [K02931]
rplF (S7S_02915): 50S ribosomal protein L6 [K02933]
S7S_02800: 50S ribosomal protein L7/L12 [K02935]
S7S_15665: 50S ribosomal protein L9 [K02939]
rplJ (S7S_02795): 50S ribosomal protein L10 [K02864]
rplK (S7S_02785): 50S ribosomal protein L11 [K02867]
rplM (S7S_04705): 50S ribosomal protein L13 [K02871]
rplN (S7S_02890): 50S ribosomal protein L14 [K02874]
S7S_02935: 50S ribosomal protein L15 [K02876]
rplP (S7S_02875): 50S ribosomal protein L16 [K02878]
S7S_02970: 50S ribosomal protein L17 [K02879]
S7S_02920: 50S ribosomal protein L18 [K02881]
rplS (S7S_04210): 50S ribosomal protein L19 [K02884]
rplT (S7S_10380): 50S ribosomal protein L20 [K02887]
S7S_03170: 50S ribosomal protein L21 [K02888]
S7S_02865: 50S ribosomal protein L22 [K02890]
rplW (S7S_02850): 50S ribosomal protein L23 [K02892]
S7S_02895: 50S ribosomal protein L24 [K02895]
S7S_13175: 50S ribosomal protein L25/general stress protein Ctc [K02897]
rpmA (S7S_03175): 50S ribosomal protein L27 [K02899]
rpmB (S7S_00420): 50S ribosomal protein L28 [K02902]
S7S_02880: 50S ribosomal protein L29 [K02904]
S7S_02930: 50S ribosomal protein L30 [K02907]
S7S_01670: 50S ribosomal protein L31 [K02909]
S7S_08415: 50S ribosomal protein L32 [K02911]
S7S_00425: 50S ribosomal subunit protein L33 [K02913]
S7S_18570: hypothetical protein [K02914]
S7S_10385: 50S ribosomal protein L35 [K02916]
S7S_02945: 50S ribosomal protein L36 [K02919]
S7S_r18680: 16S ribosomal RNA [K01977]
S7S_r18678: 16S ribosomal RNA [K01977]
S7S_r18682: 23S ribosomal RNA [K01980]
S7S_r18684: 23S ribosomal RNA [K01980]
S7S_r18674: 5S ribosomal RNA [K01985]
S7S_r18676: 5S ribosomal RNA [K01985]
